A KEGG organism pathway
Organism: Macrococcus sp. IME1552 (Prokaryotes > Bacteria > Bacilli > Macrococcus)
Projected from a reference pathway through KEGG orthologs, so not all of it need apply to this organism.

[Genes]
* BHM04_12240: D-alanine--D-alanine ligase A [K01921; EC 6.3.2.4]
* BHM04_03870: alanine racemase [K01775; EC 5.1.1.1]
* BHM04_12275: alanine racemase [K01775; EC 5.1.1.1]
* BHM04_12245: UDP-N-acetylmuramoylalanyl-D-glutamyl-2,6-diaminopimelate--D-alanyl-D-alanine ligase [K01929; EC 6.3.2.10]
* BHM04_05670: phospho-N-acetylmuramoyl-pentapeptide-transferase [K01000; EC 2.7.8.13]
* BHM04_03780: UDP-N-acetylglucosamine--N-acetylmuramyl-(pentapeptide) pyrophosphoryl-undecaprenol N-acetylglucosamine transferase [K02563; EC 2.4.1.227]
* BHM04_00445: D-alanyl-D-alanine carboxypeptidase [K07260; EC 3.4.17.14]
* BHM04_00450: hypothetical protein [K07260; EC 3.4.17.14]
* BHM04_10200: hypothetical protein [K07260; EC 3.4.17.14]

This pathway is Vancomycin resistance - Macrococcus sp. IME1552.
KEGG pathway macr01502
Class: Human Diseases > Drug resistance: antimicrobial

Vancomycin (VCM) is a glycopeptide antibiotic agent that inhibits the synthesis of peptidolgycan in the production of bacterial cell walls. It is active in most Gram-positive bacteria and acts by binding to the D-Ala-D-Ala C-terminus of pentapeptide, thus blocking the addition of subunits to the peptidoglycan backbone. The resistance to VCM was first described among enterococci in the late 1980s in Europe. Subsequently, vancomycin-resistant enteococci (VRE) have been observed in many countries. The genes encoding resistance are carried on plasmids that can tranfer themselves from cell to cell and on tranponsons that can jump from plamids to the chromosome. Up to now, at least six resistance operon types are characterized, namely VanA, VanB, VanC, VanD, VanE and VanG. The VanA and VanB operons are detected on plasmids or in the chromosome, whereas the rest are found in the chromosome. In addition, Streptomyces, which is non-pathogenic, non-glycopeptide-producing actinomycete, also shows high-level resistance to VCM. In Streptomyces, novel genes (vanK and vanJ) are characterized with no counterparts found in the resistance clusters of pathogenic bacteria. The expression of vancomycin resistance pathway is induced by the VanS-VanR two component system, and D-Ala-D-Lac or D-Ala-D-Ser dipsipeptides are formed in place of D-Ala-D-Ala dipeptide. Thus, VCM cannot bind to pentadepsipeptide[D-Lac] or pentadepsipeptide[D-Ser]. The D-Ala-D-Lac variation shows high levels of resistance to VCM, especially in VanA type, wheras the D-Ala-D-Ser variation shows low levels of resistance. The modified pepidoglycan can interact with cross-linking enzymes (PBPs), thus cell wall is successfully formed.
